Organism: Bacteroides thetaiotaomicron VPI-5482. Proteins placed by automatic annotation (unreviewed entries).

Sub-pathway: chorismate from D-erythrose 4-phosphate and phosphoenolpyruvate
Step 3 of 7: 3-dehydroquinate dehydratase (EC 4.2.1.10). Genes: aroQ (BT_2842, Q8A3W2)
  3-dehydroquinate = 3-dehydroshikimate + H2O [RHEA:21096]
Step 6 of 7: 3-phosphoshikimate 1-carboxyvinyltransferase (EC 2.5.1.19). Genes: aroA (BT_2186, Q8A5Q2)
  3-phosphoshikimate + phosphoenolpyruvate = 5-O-(1-carboxyvinyl)-3-phosphoshikimate + phosphate [RHEA:21256]

Pathway: chorismate biosynthesis (metabolic intermediate biosynthesis) in Bacteroides thetaiotaomicron VPI-5482.
